A KEGG organism pathway
Organism: Latilactobacillus curvatus (Prokaryotes > Bacteria > Bacilli > Latilactobacillus)
Projected from a reference pathway through KEGG orthologs, so not all of it need apply to this organism.

[Reactions]
* Enzyme N6-(dihydrolipoyl)lysine => Enzyme N6-(lipoyl)lysine. Enzyme N6-(dihydrolipoyl)lysine + NAD+ <=> Enzyme N6-(lipoyl)lysine + NADH + H+ (R07618, EC 1.8.1.4). Catalysed by dihydrolipoyl dehydrogenase: FBA2_04225.
* Acetyl-CoA <=> Acetoacetyl-CoA. 2 Acetyl-CoA <=> CoA + Acetoacetyl-CoA (R00238, EC 2.3.1.9). Catalysed by acetyl-CoA C-acetyltransferase: FBA2_07450.
* Acetyl-CoA + Acetoacetyl-CoA => (S)-3-Hydroxy-3-methylglutaryl-CoA. (S)-3-Hydroxy-3-methylglutaryl-CoA + CoA <=> Acetyl-CoA + H2O + Acetoacetyl-CoA (R01978, EC 2.3.3.10). Catalysed by hydroxymethylglutaryl-CoA synthase: FBA2_07440.
* (S)-3-Hydroxyisobutyrate <=> (S)-Methylmalonate semialdehyde. (S)-3-Hydroxyisobutyrate + NAD+ <=> (S)-Methylmalonate semialdehyde + NADH + H+ (R05066, EC 1.1.1.31). Catalysed by 3-hydroxyisobutyrate dehydrogenase: FBA2_02545.

Name of this pathway: Valine, leucine and isoleucine degradation - Latilactobacillus curvatus
KEGG pathway lcv00280
Class: Metabolism > Amino acid metabolism
